MapMan bin: Carbohydrate metabolism > starch metabolism > degradation > dephosphorylation > phosphoglucan phosphatase (SEX4)
Species: Lotus japonicus
Database: MapMan bin assignment (MapMan store resource 543)
Identifier: 3.2.3.2.1
Parent bin: Carbohydrate metabolism > starch metabolism > degradation > dephosphorylation

Genes assigned to this bin (1):
- lotjagi5g1v0264500
